Alternate Carbon Metabolism in Terribacillus saccharophilus
Subsystem of KBase model GCF_000725365.1, a genome-scale metabolic model of Terribacillus saccharophilus. It holds 5 reactions and 13 genes.
The model file names no subsystems; reactions are grouped by the subsystem or pathway that their identifiers have in BiGG, VMH, KEGG or MetaCyc, so a group may be only a fragment of its pathway.

reaction | equation | compartment | EC | gene rule | PMID
rxn00816_c0: Lactose galactohydrolase | H2O + LACT <=> D-Glucose + Galactose | cytosol | 3.2.1.108, 3.2.1.23 | lacZ [GZ22_RS05345] and GZ22_RS13325 | -
rxn01133_c0: Acetyl-CoA:maltose O-acetyltransferase | Acetyl-CoA + Maltose => CoA + Acetyl-maltose | cytosol | 2.3.1.79 | maa [GZ22_RS13265] and GZ22_RS05195 | -
rxn00546_c0: D-Mannitol-1-phosphate:NAD+ 5-oxidoreductase | NAD + D-mannitol-1-phosphate <=> NADH + H+ + D-fructose-6-phosphate | cytosol | 1.1.1.17 | GZ22_RS13980 | -
rxn08025_c0: Arbutin 6-phosphate glucohydrolase | H2O + Arbutin-6P <=> D-glucose-6-phosphate + Quinol | cytosol | 3.2.1.86 | bglA [GZ22_RS03140] and GZ22_RS12555 and GZ22_RS13390 and GZ22_RS00810 and GZ22_RS02440 and GZ22_RS00645 and bglH [GZ22_RS15235] and GZ22_RS11615 | -
rxn08655_c0: Glycolate oxidase | Glycolate + Ubiquinone-8 => Glyoxalate + Ubiquinol-8 | cytosol | - | - | -